IMP biosynthesis via salvage pathway in Strongyloides ratti

Class: Purine metabolism. Proteins placed by automatic annotation (unreviewed entries).

Sub-pathway: IMP from AMP
Step 1 of 1: AMP deaminase (EC 3.5.4.6). Genes: SRAE_1000148000 (A0A090L563), SRAE_2000201100 (A0A090LC53), SRAE_2000341500 (A0A090LMK2)
  AMP + H2O + H(+) = IMP + NH4(+) [RHEA:14777]

Sub-pathway: IMP from hypoxanthine
Step 1 of 1: hypoxanthine phosphoribosyltransferase (EC 2.4.2.8). Genes: SRAE_1000295400 (A0A090L4K9)
  IMP + diphosphate = hypoxanthine + 5-phospho-alpha-D-ribose 1-diphosphate [RHEA:17973]
